EMBL GEMs Photobacterium aquae CGMCC 1 12159: Transport, extracellular
Organism: Photobacterium aquae CGMCC 1 12159
44 reactions and 34 genes.
The model file names no subsystems; reactions are grouped by the subsystem or pathway that their identifiers have in BiGG, VMH, KEGG or MetaCyc, so a group may be only a fragment of its pathway.

reaction | equation | compartment | EC | gene rule | PMID
ACALDt: Acetaldehyde reversible transport | Acetaldehyde [extracellular space] ⇌ Acetaldehyde [cytosol] | several | - | none (spontaneous) | -
ADEt2: Adenine transport in via proton symport | Adenine [extracellular space] + H+ [extracellular space] → Adenine [cytosol] + H+ [cytosol] | several | - | WP_047877760.1 | -
ALAt2r: L alanine reversible transport via proton symport | L-Alanine [extracellular space] + H+ [extracellular space] ⇌ L-Alanine [cytosol] + H+ [cytosol] | several | - | WP_047879252.1 or WP_047879660.1 | -
ALAt4: Alanine-Sodium symporter | L-Alanine [extracellular space] + Sodium [extracellular space] → L-Alanine [cytosol] + Sodium [cytosol] | several | - | WP_047879231.1 | -
ASPt2_3: L-asparate transport via proton symport (3 H) | L-Aspartate [extracellular space] + 3 H+ [extracellular space] → L-Aspartate [cytosol] + 3 H+ [cytosol] | several | - | WP_047877153.1 | -
CHLt2: Choline transport via proton symport | Choline [extracellular space] + H+ [extracellular space] ⇌ Choline [cytosol] + H+ [cytosol] | several | - | WP_047880393.1 | -
CO2t: CO2 transporter via diffusion | CO2 [extracellular space] ⇌ CO2 [cytosol] | several | - | none (spontaneous) | -
DADNt2: Deoxyadenosine transport in via proton symport | Deoxyadenosine [extracellular space] + H+ [extracellular space] → Deoxyadenosine [cytosol] + H+ [cytosol] | several | - | WP_047879131.1 or WP_047879717.1 | -
DCYTt2: Deoxycytidine transport in via proton symport | Deoxycytidine [extracellular space] + H+ [extracellular space] → Deoxycytidine [cytosol] + H+ [cytosol] | several | - | WP_047879131.1 or WP_047879717.1 | -
D_LACt2: D lactate transport via proton symport | H+ [extracellular space] + D-Lactate [extracellular space] ⇌ H+ [cytosol] + D-Lactate [cytosol] | several | - | WP_047879477.1 | -
DURIt2: Deoxyuridine transport in via proton symport | Deoxyuridine [extracellular space] + H+ [extracellular space] → Deoxyuridine [cytosol] + H+ [cytosol] | several | - | WP_047879131.1 or WP_047879717.1 | -
FORt: Formate transport via diffusion | Formate [extracellular space] ⇌ Formate [cytosol] | several | - | WP_047877435.1 | -
FUMt2_3: Fumarate transport via proton symport (3 H) | Fumarate [extracellular space] + 3 H+ [extracellular space] → Fumarate [cytosol] + 3 H+ [cytosol] | several | - | WP_047877034.1 or WP_047877153.1 | -
GLYALDt: Glyceraldehyde facilitated diffusion | D-Glyceraldehyde [extracellular space] ⇌ D-Glyceraldehyde [cytosol] | several | - | WP_047877809.1 | -
GLYCLTt2r: Glycolate transport via proton symport, reversible | Glycolate [extracellular space] + H+ [extracellular space] ⇌ Glycolate [cytosol] + H+ [cytosol] | several | - | WP_047879477.1 | -
GLYCt: Glycerol transport via channel | Glycerol [cytosol] ⇌ Glycerol [extracellular space] | several | - | WP_047877809.1 | -
GLYt2r: Glycine reversible transport via proton symport | Glycine [extracellular space] + H+ [extracellular space] ⇌ Glycine [cytosol] + H+ [cytosol] | several | - | WP_047879660.1 | -
GUAt2r: Guanine reversible transport via proton symport | Guanine [extracellular space] + H+ [extracellular space] → Guanine [cytosol] + H+ [cytosol] | several | - | WP_047877760.1 | -
H2Ot: H2O transport via diffusion | H2O [extracellular space] ⇌ H2O [cytosol] | several | - | WP_047877042.1 (can also be spontaneous) | -
H2St | Hydrogen sulfide [extracellular space] ⇌ Hydrogen sulfide [cytosol] | several | - | none (spontaneous) | -
INDOLEt2r: Indole transport via proton symport, reversible | H+ [extracellular space] + Indole [extracellular space] ⇌ H+ [cytosol] + Indole [cytosol] | several | - | WP_047877558.1 | -
Kt2r: Potassium reversible transport  via proton symport | H+ [extracellular space] + Potassium [extracellular space] → H+ [cytosol] + Potassium [cytosol] | several | - | WP_047877356.1 or WP_047880774.1 or WP_047880792.1 or (WP_047876911.1 and WP_047876912.1) | -
LCTSt: Lactose transport via proton symport | H+ [extracellular space] + Lactose [extracellular space] ⇌ H+ [cytosol] + Lactose [cytosol] | several | - | - | -
L_LACt2r: L lactate reversible transport via proton symport | H+ [extracellular space] + L-Lactate [extracellular space] ⇌ H+ [cytosol] + L-Lactate [cytosol] | several | - | WP_047879477.1 | -
MALt2_3: Malate transport via proton symport (3 H) | 3 H+ [extracellular space] + L-Malate [extracellular space] → 3 H+ [cytosol] + L-Malate [cytosol] | several | - | WP_047877153.1 | -
MAN6Pt6_2: Mannose-6-phosphate transport via phosphate antiport | 2 Phosphate [cytosol] + D-Mannose 6-phosphate [extracellular space] → D-Mannose 6-phosphate [cytosol] + 2 Phosphate [extracellular space] | several | - | WP_047879484.1 | -
MELIBt2: Melibiose transport in via symport | H+ [extracellular space] + Melibiose [extracellular space] → H+ [cytosol] + Melibiose [cytosol] | several | - | - | -
NAt3_1: Sodium proton antiporter  HNA is 11 | Sodium [cytosol] + H+ [extracellular space] → H+ [cytosol] + Sodium [extracellular space] | several | - | WP_047878226.1 or WP_047881117.1 | -
NAt3_15: Sodium proton antiporter (H:NA is 1.5) | 2 Sodium [cytosol] + 3 H+ [extracellular space] → 3 H+ [cytosol] + 2 Sodium [extracellular space] | several | - | WP_047880044.1 or WP_047880077.1 | -
NH4t: Ammonia reversible transport | Ammonium [extracellular space] ⇌ Ammonium [cytosol] | several | - | WP_047878621.1 (can also be spontaneous) | -
O2t: O2 transport  diffusion | O2 [extracellular space] ⇌ O2 [cytosol] | several | - | none (spontaneous) | -
PIt2r: Phosphate reversible transport via symport | H+ [extracellular space] + Phosphate [extracellular space] ⇌ H+ [cytosol] + Phosphate [cytosol] | several | - | WP_047877121.1 or WP_047878360.1 or WP_047880998.1 | -
PNTOt4: Pantothenate sodium symporter | Sodium [extracellular space] + (R)-Pantothenate [extracellular space] ⇌ Sodium [cytosol] + (R)-Pantothenate [cytosol] | several | - | WP_047878428.1 | -
PROt2r: L proline reversible transport via proton symport | H+ [extracellular space] + L-Proline [extracellular space] ⇌ H+ [cytosol] + L-Proline [cytosol] | several | - | WP_047876939.1 or WP_047879006.1 | -
PROt4: Na+/Proline-L symporter | Sodium [extracellular space] + L-Proline [extracellular space] → Sodium [cytosol] + L-Proline [cytosol] | several | - | WP_047876939.1 | -
PTRCORNt7: Putrescine/ornithine antiporter | Ornithine [cytosol] + Putrescine [extracellular space] ⇌ Putrescine [cytosol] + Ornithine [extracellular space] | several | - | WP_047879587.1 | -
PTRCt2: Putrescine transport in via proton symport, reversible | H+ [extracellular space] + Putrescine [extracellular space] → H+ [cytosol] + Putrescine [cytosol] | several | - | WP_047879587.1 | -
SERt4: L-serine via sodium symport | Sodium [extracellular space] + L-Serine [extracellular space] → Sodium [cytosol] + L-Serine [cytosol] | several | - | WP_047880002.1 | -
SPMDt3: Spermidine transport out via proton antiport | Spermidine [cytosol] + H+ [extracellular space] → H+ [cytosol] + Spermidine [extracellular space] | several | - | - | -
SUCCt2_3: Succintate transport via proton symport (3 H) | 3 H+ [extracellular space] + Succinate [extracellular space] → 3 H+ [cytosol] + Succinate [cytosol] | several | - | WP_047877153.1 | -
THRt4: L-threonine  via sodium symport | Sodium [extracellular space] + L-Threonine [extracellular space] → Sodium [cytosol] + L-Threonine [cytosol] | several | - | WP_047880002.1 | -
URAt: Uracil transport via facilated diffusion | Uracil [extracellular space] ⇌ Uracil [cytosol] | several | - | WP_047878485.1 | -
UREAt: Urea transport via facilitate diffusion | Urea [extracellular space] ⇌ Urea [cytosol] | several | - | WP_047877809.1 | -
URIt2: Uridine transport in via proton symport | H+ [extracellular space] + Uridine [extracellular space] → H+ [cytosol] + Uridine [cytosol] | several | - | WP_047879131.1 or WP_047879717.1 | -